# Cationic antimicrobial peptide (CAMP) resistance - Serratia plymuthica AS9
KEGG pathway srr01503
Organism: Serratia plymuthica AS9 (Prokaryotes > Bacteria > Enterobacteria > Serratia)
Genes are placed on KEGG's reference pathway by orthology. The organism may not use every step.
Class: Human Diseases > Drug resistance: antimicrobial

Cationic antimicrobial peptides (CAMPs) play an important role in host defense against microbial infection and are key components of the innate immune response. These are found among all classes of life ranging from prokaryotes to humans. In addition to the natural peptides, thousands of synthetic variants have been produced. CAMPs weaken the integrity of the bacterial inner and outer membranes and subsequently kill bacterial cells. On the other hand, bacteria have developed a number of mechanisms against CAMPs. These resistance mechanisms include decreased affinity to CAMPs by substitution of anionic cell surface constituents with cationic molecules; biosynthesis and crosslinking of cell envelope components; external trapping mechanisms that bind or neutralize the CAMPs by direct secretion of proteins, or the release of CAMPs binding molecules from the host cell surface; membrane efflux pumps; and production of peptidases.

Interactions and regulation (reference wiring, genes placed by orthology):
* Key: -> activation, -| inhibition, => induced expression, =| repressed expression, --- binding, -+- dissociation, ..> indirect effect, -/- lost interaction, ... state change.
* C18G peptide -> SerAS9_1966 [phoQ]
* SerAS9_1966 [phoQ] -> SerAS9_1967 [phoP]
* SerAS9_1967 [phoP] => SerAS9_0918 [pagP]; SerAS9_2096 [arnB]; SerAS9_2097 [arnC]; SerAS9_2098 [arnA]; SerAS9_2099 [arnD]; SerAS9_2100 [arnT]; SerAS9_2101 [arnE]; SerAS9_2102 [arnF]
* SerAS9_0170 [prtC]/SerAS9_2451 [prtC] -| LL-37
* SerAS9_0417 [basS] -> SerAS9_0418 [basR]
* SerAS9_0418 [basR] => SerAS9_2096 [arnB]; SerAS9_2097 [arnC]; SerAS9_2098 [arnA]; SerAS9_2099 [arnD]; SerAS9_2100 [arnT]; SerAS9_2101 [arnE]; SerAS9_2102 [arnF]; SerAS9_2145 [eptA]
* SerAS9_2625 [sapA] --- SerAS9_2626 [sapB]
* SerAS9_2628 [sapD] --- SerAS9_2626 [sapB]
* SerAS9_2629 [sapF] --- SerAS9_2627 [sapC]
* SerAS9_3953 [cutF] -> SerAS9_4907 [cpxA]
* SerAS9_4907 [cpxA] -> SerAS9_4906 [cpxR]
* SerAS9_4906 [cpxR] => SerAS9_0367 [amiABC]/SerAS9_4000 [amiABC]/SerAS9_3657 [amiABC]; SerAS9_2127 [ldtA_B_C_E]; SerAS9_0723 [degP]; SerAS9_0907 [dsbA]/SerAS9_4052 [dsbA]/SerAS9_4975 [dsbA]; SerAS9_4681 [PPIA]
* SerAS9_2458 [acrA]/SerAS9_1055 [acrA] --- SerAS9_1054 [acrB]/SerAS9_2457 [acrB]
* the complex of SerAS9_2458 [acrA]/SerAS9_1055 [acrA] + SerAS9_1054 [acrB]/SerAS9_2457 [acrB] --- SerAS9_4383 [tolC]
* SerAS9_3967 [lpxA]/SerAS9_2312 [lpxA] -> KDO2-lipid A
* SerAS9_4295 [dltC] --- D-Alanine

Genes:
* SerAS9_1966: integral membrane sensor signal transduction histidine kinase [K07637; EC 2.7.13.3]
* SerAS9_1967: two component transcriptional regulator, winged helix family [K07660]
* SerAS9_0094: sulfatase [K12975; EC 2.7.8.42]
* SerAS9_1801: sulfatase [K12975; EC 2.7.8.42]
* SerAS9_0918: Antimicrobial peptide resistance and lipid A acylation PagP [K12973; EC 2.3.1.251]
* SerAS9_2096: UDP-4-amino-4-deoxy-L-arabinose--oxoglutarate aminotransferase [K07806; EC 2.6.1.87]
* SerAS9_2097: Undecaprenyl-phosphate 4-deoxy-4-formamido-L-arabinose transferase [K10012; EC 2.4.2.53]
* SerAS9_2098: Bifunctional polymyxin resistance protein ArnA [K10011; EC 2.1.2.13, 1.1.1.305]
* SerAS9_2099: 4-deoxy-4-formamido-L-arabinose-phosphoundecaprenol deformylase ArnD [K13014; EC 3.5.1.-]
* SerAS9_2100: Undecaprenyl phosphate-alpha-4-amino-4-deoxy-L-arabinose arabinosyl transferase [K07264; EC 2.4.2.43]
* SerAS9_2101: 4-amino-4-deoxy-L-arabinose-phosphoundecaprenol flippase subunit ArnE [K12962]
* SerAS9_2102: 4-amino-4-deoxy-L-arabinose-phosphoundecaprenol flippase subunit ArnF [K12963]
* SerAS9_0417: integral membrane sensor signal transduction histidine kinase [K07643; EC 2.7.13.3]
* SerAS9_0418: two component transcriptional regulator, winged helix family [K07771]
* SerAS9_2145: protein of unknown function DUF1705 [K03760; EC 2.7.8.43]
* SerAS9_2625: ABC-type transporter, periplasmic subunit [K19226]
* SerAS9_2626: ABC-type transporter, integral membrane subunit [K19227]
* SerAS9_2627: ABC-type transporter, integral membrane subunit [K19228]
* SerAS9_2628: oligopeptide/dipeptide ABC transporter, ATPase subunit [K19229]
* SerAS9_2629: Nickel-transporting ATPase [K19230]
* SerAS9_0170: Serralysin [K01406; EC 3.4.24.40]
* SerAS9_2451: Serralysin [K01406; EC 3.4.24.40]
* SerAS9_3953: copper resistance lipoprotein NlpE [K06079]
* SerAS9_4907: integral membrane sensor signal transduction histidine kinase [K07640; EC 2.7.13.3]
* SerAS9_4906: two component transcriptional regulator, winged helix family [K07662]
* SerAS9_0367: cell wall hydrolase/autolysin [K01448; EC 3.5.1.28]
* SerAS9_4000: cell wall hydrolase/autolysin [K01448; EC 3.5.1.28]
* SerAS9_3657: cell wall hydrolase/autolysin [K01448; EC 3.5.1.28]
* SerAS9_2127: ErfK/YbiS/YcfS/YnhG family protein [K19236]
* SerAS9_0723: protease Do [K04771; EC 3.4.21.107]
* SerAS9_0907: DSBA oxidoreductase [K03673; EC 1.8.4.15]
* SerAS9_4052: DSBA oxidoreductase [K03673; EC 1.8.4.15]
* SerAS9_4975: DSBA oxidoreductase [K03673; EC 1.8.4.15]
* SerAS9_4681: Peptidylprolyl isomerase [K03767; EC 5.2.1.8]
* SerAS9_2458: efflux transporter, RND family, MFP subunit [K03585]
* SerAS9_1055: efflux transporter, RND family, MFP subunit [K03585]
* SerAS9_1054: transporter, hydrophobe/amphiphile efflux-1 (HAE1) family [K18138]
* SerAS9_2457: transporter, hydrophobe/amphiphile efflux-1 (HAE1) family [K18138]
* SerAS9_4383: type I secretion outer membrane protein, TolC family [K12340]
* SerAS9_3967: Acyl-(acyl-carrier-protein)--UDP-N-acetylglucosamine O-acyltransferase [K00677; EC 2.3.1.129]
* SerAS9_2312: Acyl-(acyl-carrier-protein)--UDP-N-acetylglucosamine O-acyltransferase [K00677; EC 2.3.1.129]
* SerAS9_4295: hypothetical protein [K14188; EC 6.1.1.13]
